AMP biosynthesis via salvage pathway in Spiribacter salilacus

Class: Purine metabolism. Proteins placed by automatic annotation (unreviewed entries).

Sub-pathway: AMP from ADP
Step 1 of 1: adenylate kinase (EC 2.7.4.3). Genes: adk (GH984_02160, A0A6N7QXW4)
  AMP + ATP = 2 ADP [RHEA:12973]

Sub-pathway: AMP from adenine
Step 1 of 1: adenine phosphoribosyltransferase (EC 2.4.2.7). Genes: apt (GH984_09800, A0A6N7QUF0)
  AMP + diphosphate = 5-phospho-alpha-D-ribose 1-diphosphate + adenine [RHEA:16609]
